L-methionine biosynthesis via de novo pathway in Fusarium mundagurra

Class: Amino-acid biosynthesis. Proteins placed by automatic annotation (unreviewed entries).

Sub-pathway: L-homoserine from L-aspartate
Step 2 of 3: aspartate-semialdehyde dehydrogenase (EC 1.2.1.11). Genes: FMUND_2663 (A0A8H5Z3P1)
  L-aspartate 4-semialdehyde + phosphate + NADP(+) = 4-phospho-L-aspartate + NADPH + H(+) [RHEA:24284]
Step 3 of 3: homoserine dehydrogenase (EC 1.1.1.3). Genes: FMUND_12507 (A0A8H6D4W7)
  L-homoserine + NADP(+) = L-aspartate 4-semialdehyde + NADPH + H(+) [RHEA:15761]

Not placed at a step:
Other members. Genes: FMUND_1653 (A0A8H6DNV1)
